Alpha-ribazole biosynthesis in Marinomonas balearica

Class: Nucleoside biosynthesis. Proteins placed by automatic annotation (unreviewed entries).

Sub-pathway: alpha-ribazole from 5,6-dimethylbenzimidazole
Step 1 of 2: nicotinate-nucleotide--dimethylbenzimidazole phosphoribosyltransferase (EC 2.4.2.21). Genes: cobT (DFP79_1075, A0A4R6MB12)
  5,6-dimethylbenzimidazole + nicotinate beta-D-ribonucleotide = alpha-ribazole 5'-phosphate + nicotinate + H(+) [RHEA:11196]
